Organism: Coffea canephora
Source: MapMan bin assignment (PLAZA 5.0)

Genes assigned to this bin (2):
- Cc09_g10570
- Cc10_g00770

MapMan bin: External stimuli response > pathogen > pattern-triggered immunity (PTI) network > bacterial elicitor response > protein kinase (BSK1)
Identifier: 26.9.1.1.2
Parent bin: External stimuli response > pathogen > pattern-triggered immunity (PTI) network > bacterial elicitor response
